Organism: Alteribacter keqinensis. Proteins placed by automatic annotation (unreviewed entries).

Sub-pathway: cob(II)yrinate a,c-diamide from sirohydrochlorin (anaerobic route)
Step 10 of 10: cobyrinate a,c-diamide synthase (glutamine-hydrolyzing) (EC 6.3.5.11). Genes: cbiA (EBO34_05045, A0A3M7TX10)
  cob(II)yrinate + 2 L-glutamine + 2 ATP + 2 H2O = cob(II)yrinate a,c diamide + 2 L-glutamate + 2 ADP + 2 phosphate + 2 H(+) [RHEA:26289]

Sub-pathway: adenosylcobalamin from cob(II)yrinate a,c-diamide
Step 2 of 7: corrinoid adenosyltransferase (EC 2.5.1.17). Genes: EBO34_03870 (A0A3M7TV10)
  2 cob(II)alamin + reduced [electron-transfer flavoprotein] + 2 ATP = 2 adenosylcob(III)alamin + 2 triphosphate + oxidized [electron-transfer flavoprotein] + 3 H(+) [RHEA:28671]
  2 cob(II)yrinate a,c diamide + reduced [electron-transfer flavoprotein] + 2 ATP = 2 adenosylcob(III)yrinate a,c-diamide + 2 triphosphate + oxidized [electron-transfer flavoprotein] + 3 H(+) [RHEA:11528]

Pathway: adenosylcobalamin biosynthesis (cofactor biosynthesis) in Alteribacter keqinensis.
